Citrate cycle (TCA cycle) - Psychrobacter noctis
KEGG pathway pnoc00020
Organism: Psychrobacter noctis (Prokaryotes > Bacteria > other Gammaproteobacteria > Psychrobacter)
Projected from a reference pathway through KEGG orthologs, so not all of it need apply to this organism.
Only part of this genome's gene assignments is listed here.
Class: Metabolism > Carbohydrate metabolism

The citrate cycle (TCA cycle, Krebs cycle) is an important aerobic pathway for the final steps of the oxidation of carbohydrates and fatty acids. The cycle starts with acetyl-CoA, the activated form of acetate, derived from glycolysis and pyruvate oxidation for carbohydrates and from beta oxidation of fatty acids. The two-carbon acetyl group in acetyl-CoA is transferred to the four-carbon compound of oxaloacetate to form the six-carbon compound of citrate. In a series of reactions two carbons in citrate are oxidized to CO2 and the reaction pathway supplies NADH for use in the oxidative phosphorylation and other metabolic processes. The pathway also supplies important precursor metabolites including 2-oxoglutarate. At the end of the cycle the remaining four-carbon part is transformed back to oxaloacetate. According to the genome sequence data, many organisms seem to lack genes for the full cycle, but contain genes for specific segments.

## Reactions
* Isocitrate <=> Oxalosuccinate. Isocitrate + NADP+ <=> Oxalosuccinate + NADPH + H+ (R01899, EC 1.1.1.42). Catalysed by isocitrate dehydrogenase: icd (IEE84_01700).
* Oxalosuccinate <=> 2-Oxoglutarate. Oxalosuccinate <=> 2-Oxoglutarate + CO2 (R00268, EC 1.1.1.42). Catalysed by isocitrate dehydrogenase: icd.
* Succinyl-CoA <=> Succinate. ATP + Succinate + CoA <=> ADP + Orthophosphate + Succinyl-CoA (R00405, EC 6.2.1.5). Catalysed by succinyl-CoA synthetase alpha subunit: sucD (IEE84_00590); succinyl-CoA synthetase beta subunit: sucC (IEE84_00585).
* Fumarate <=> (S)-Malate. (S)-Malate <=> Fumarate + H2O (R01082, EC 4.2.1.2). Catalysed by fumarate hydratase, class II: fumC (IEE84_10025).
